# RNA homeostasis > post-transcriptional regulator activities > C3H-ZF-type post-transcriptional regulator activity > tandem-ZF-type RNA-binding activity > regulatory protein *(TZF4/5)

Organism: Solanum tuberosum
Source: MapMan bin assignment (Mercator4 v7, UniTato)

Genes assigned to this bin (1):
- Soltu.DM.07G020080

Identifier: 16.6.1.9.3
Parent bin: RNA homeostasis > post-transcriptional regulator activities > C3H-ZF-type post-transcriptional regulator activity > tandem-ZF-type RNA-binding activity
